Cell cycle organisation > mitosis and meiosis > meiotic recombination > DNA strand exchange > RPA presynaptic filament assembly factor complex > component RPA2
Oryza sativa Kitaake, MapMan bin assignment (PLAZA 5.0)

Identifier: 13.3.5.4.4.2
Parent bin: Cell cycle organisation > mitosis and meiosis > meiotic recombination > DNA strand exchange > RPA presynaptic filament assembly factor complex

Genes assigned to this bin (3):
- OsKitaake02g258800
- OsKitaake06g263900
- OsKitaake02g394200
